Organism: Manihot esculenta
Source: MapMan bin assignment (MapMan store resource 540)

Genes assigned to this bin (10):
- LOC110617240 (adenylate kinase 4)
- LOC110630837 (adenylate kinase 4)
- LOC110604553 (probable adenylate kinase 7, mitochondrial)
- LOC110601762 (probable adenylate kinase 7, mitochondrial)
- LOC110619466 (probable adenylate kinase 6, chloroplastic)
- LOC110600222 (adenylate kinase 5, chloroplastic)
- LOC110630662 (probable adenylate kinase 7, mitochondrial)
- LOC110625208 (probable adenylate kinase 6, chloroplastic)
- LOC110630379 (adenylate kinase 4)
- LOC110609199 (adenylate kinase, chloroplastic)

MapMan bin: Nucleotide metabolism > purines > phosphotransfers > adenylate kinase
Identifier: 6.1.4.1
Parent bin: Nucleotide metabolism > purines > phosphotransfers
